Oxidative phosphorylation in Sphingomonas ginsenosidimutans

Class: Energy metabolism. Proteins placed by automatic annotation (unreviewed entries).

Member: cytochrome-c oxidase (EC 7.1.1.9). Genes: ctaD (COA17_10155, A0A2A4HWU5)
  4 Fe(II)-[cytochrome c] + O2 + 8 H(+)(in) = 4 Fe(III)-[cytochrome c] + 2 H2O + 4 H(+)(out) [RHEA:11436]
